Molybdopterin biosynthesis in Penicillium rubens Wisconsin 54-1255

Class: Cofactor biosynthesis. Proteins placed by automatic annotation (unreviewed entries).

Member: molybdopterin synthase (EC 2.8.1.12). Genes: cnxH (Pc15g01900, B6H6C5)
  2 [molybdopterin-synthase sulfur-carrier protein]-C-terminal-Gly-aminoethanethioate + cyclic pyranopterin phosphate + H2O = molybdopterin + 2 [molybdopterin-synthase sulfur-carrier protein]-C-terminal Gly-Gly + 2 H(+) [RHEA:26333]
Member: molybdopterin molybdotransferase (EC 2.10.1.1); molybdopterin adenylyltransferase (EC 2.7.7.75). Genes: Pc15g01160 (B6H6R0), Pc20g03380 (B6HG25), Pc21g02940 (B6HKE1)
  adenylyl-molybdopterin + molybdate = Mo-molybdopterin + AMP + H(+) [RHEA:35047]
  molybdopterin + ATP + H(+) = adenylyl-molybdopterin + diphosphate [RHEA:31331]
Member: molybdopterin-synthase adenylyltransferase (EC 2.7.7.80); molybdopterin synthase sulfurtransferase (EC 2.8.1.11). Genes: uba4 (Pc21g09690, B6HNQ1)
  [molybdopterin-synthase sulfur-carrier protein]-C-terminal Gly-Gly + ATP + H(+) = [molybdopterin-synthase sulfur-carrier protein]-C-terminal Gly-Gly-AMP + diphosphate [RHEA:43616]
  [molybdopterin-synthase sulfur-carrier protein]-C-terminal Gly-Gly-AMP + S-sulfanyl-L-cysteinyl-[cysteine desulfurase] + AH2 = [molybdopterin-synthase sulfur-carrier protein]-C-terminal-Gly-aminoethanethioate + L-cysteinyl-[cysteine desulfurase] + A + AMP + 2 H(+) [RHEA:48612]
Member: GTP 3',8-cyclase (EC 4.1.99.22). Genes: Pc21g23070 (B6HHV9)
  GTP + AH2 + S-adenosyl-L-methionine = (8S)-3',8-cyclo-7,8-dihydroguanosine 5'-triphosphate + 5'-deoxyadenosine + L-methionine + A + H(+) [RHEA:49576]
Member: cyclic pyranopterin monophosphate synthase (EC 4.6.1.17). Genes: Pc21g23080 (B6HHW0)
  (8S)-3',8-cyclo-7,8-dihydroguanosine 5'-triphosphate = cyclic pyranopterin phosphate + diphosphate [RHEA:49580]
Other members. Genes: cnxG (Pc21g13440, B6HMV4)
